Streptococcus anginosus VSI37
=============================

Carbohydrate-active enzymes of this genome, by CAZy family (locus or protein name [GenBank protein]).
Taxonomy ID: 1328
Lineage: cellular organisms; Bacteria; Bacillati; Bacillota; Bacilli; Lactobacillales; Streptococcaceae; Streptococcus; group; Streptococcus anginosus
Glycoside Hydrolases (GH) in 25 proteins; GlycosylTransferases (GT) in 16 proteins; Carbohydrate Esterases (CE) in 2 proteins; Carbohydrate-Binding Modules (CBM) in 14 proteins

GH1
  PUW49_07965 (LacG) [WEB12997.1]
  PUW49_09770 [WEB13299.1]
  PUW49_03340 [WEB14057.1]
  PUW49_09740 [WEB13297.1]
  PUW49_06810 (LacG) [WEB12780.1]
GH13
  PUW49_04865 [WEB14325.1]
  PUW49_05920 (GtfA) [WEB12627.1]
  PUW49_02530 (TreC) [WEB13913.1]
  PUW49_09715 [WEB13292.1]
GH23
  PUW49_05380 [WEB14411.1]
GH25
  PUW49_07655 [WEB12939.1]
GH25+CBM50+CBM50
  PUW49_08090 [WEB13018.1]
GH32
  PUW49_09140 [WEB13197.1]
GH35
  PUW49_00355 [WEB13546.1]
GH36
  PUW49_05940 [WEB12631.1]
GH53+CBM61
  PUW49_07950 [WEB12994.1]
GH73
  PUW49_04705 [WEB14296.1]
GH77
  PUW49_10550 (MalQ) [WEB13438.1]
GHnc
  PUW49_02180 [WEB13853.1]
GT2
  PUW49_03850 [WEB14145.1]
  PUW49_03820 [WEB14140.1]
  PUW49_03835 [WEB14143.1]
  PUW49_03865 [WEB14148.1]
GT4
  PUW49_03880 [WEB14150.1]
  PUW49_03910 [WEB14156.1]
  PUW49_03860 [WEB14147.1]
  PUW49_03905 [WEB14155.1]
GT5
  PUW49_03655 (GlgA) [WEB14112.1]
GT8
  PUW49_08775 [WEB13141.1]
GT28
  PUW49_02445 [WEB13897.1]
GT35
  PUW49_10545 (GlgP) [WEB13437.1]
GT51
  PUW49_00950 (Pbp1B) [WEB13639.1]
  PUW49_00675 (Pbp2A) [WEB13606.1]
GT119
  PUW49_03530 [WEB14089.1]
  PUW49_07650 [WEB12938.1]
CE4
  PUW49_04430 [WEB14248.1]
CE9
  PUW49_01680 (NagA) [WEB13763.1]
CBM20
  PUW49_01220 [WEB14419.1]
CBM34+GH13
  PUW49_01195 [WEB13682.1]
CBM41+CBM41+CBM48+GH13
  PUW49_09525 [WEB13262.1]
CBM41+CBM48+GH13
  PUW49_05560 (PulA) [WEB12569.1]
CBM48+GH13
  PUW49_03640 (GlgB) [WEB14109.1]
CBM50
  PUW49_07090 [WEB12831.1]
  PUW49_04205 [WEB14207.1]
CBM50+GHnc
  PUW49_10805 [WEB13481.1]
CBM68+CBM48+GH13
  PUW49_10580 (PulA) [WEB13444.1]